Organism: Sisymbrium irio
Source: PlantRegMap
Method: promoter scan with the factor's binding motif, no further support

Genes with the motif in their promoter (304):
676696592 676697556 676697558 676698424 676699302 676700042 676700250 676700690 676700792 676700814 676701128 676701238 676701352 676701452 676701606 676701912 676701960 676702058 676702788 676702850 676702994 676703008 676703410 676703526 676703604
676703930 676704060 676704146 676704334 676704516 676704542 676705546 676705580 676705952 676705978 676706034 676706126 676706272 676706396 676706416 676706758 676706838 676706878 676707224 676707330 676707708 676707794 676707972 676708860 676709020
676709022 676710008 676710486 676710572 676710880 676710882 676711272 676711580 676711634 676711708 676711862 676712246 676712474 676712608 676713402 676713528 676713618 676713922 676714110 676714924 676715838 676716198 676716430 676717656 676717732
676717774 676717906 676718500 676718622 676718924 676719888 676720774 676720848 676721308 676721452 676721768 676722306 676722344 676722486 676722492 676722568 676722620 676723068 676723736 676724040 676724120 676724400 676724838 676725188 676726004
676727258 676728198 676728580 676728680 676728734 676729506 676730236 676730488 676730538 676730712 676731720 676732016 676732230 676733414 676733618 676733658 676733850 676734060 676734158 676734434 676734448 676735244 676735620 676735854 676735978
676736236 676736410 676736454 676736582 676736584 676736624 676736724 676737116 676737552 676737688 676738142 676738322 676738338 676738428 676738860 676738984 676739180 676740288 676740948 676741356 676741620 676741792 676741984 676742012 676742384
676743816 676744552 676745010 676746326 676746796 676746880 676746888 676747416 676748016 676748552 676749704 676750880 676750904 676752718 676753046 676753554 676754164 676754166 676754558 676754958 676755000 676755304 676755746 676756082 676756262
676756386 676756454 676756826 676756906 676757292 676757828 676757832 676758276 676758758 676759598 676759878 676759956 676759984 676760064 676760152 676760312 676760456 676760502 676760544 676760610 676760882 676760896 676761042 676761136 676761148
676761726 676762022 676762026 676762362 676762780 676763600 676763786 676765540 676765936 676766148 676766588 676766716 676767488 676767536 676767886 676768088 676768266 676768490 676768582 676768596 676769808 676770282 676770554 676770684 676770988
676771222 676771420 676771622 676772308 676772454 676773030 676773518 676773704 676774186 676774276 676774456 676774748 676775092 676775142 676775866 676775996 676776780 676776962 676777582 676778216 676778814 676778916 676779710 676780282 676780498
676780914 676780924 676782238 676782532 676782850 676783184 676783206 676783226 676784004 676785146 676785356 676785466 676785478 676785522 676785670 676785686 676785818 676785854 676785858 676786292 676786550 676786702 676786998 676787000 676787106
676787504 676787640 676787774 676787806 676787834 676787836 676788382 676788388 676788560 676788616 676788884 676790548 676790556 676790970 676791592 676791822 676792056 676792264 676792334 676792468 676792470 676793396 676793446 676793592 676793764
676793794 676793860 676794382 676794438

Regulon: 676766844 targets
